Chondroitin sulfate biosynthesis in Chaetops frenatus

Class: Glycan metabolism. Proteins placed by automatic annotation (unreviewed entries).

Member: protein xylosyltransferase (EC 2.4.2.26). Genes: Xylt2 (CHAFRE_R12091, A0A7L3EHW7), Xylt1 (CHAFRE_R13286, A0A7L3EXG6)
  L-seryl-[protein] + UDP-alpha-D-xylose = 3-O-(beta-D-xylosyl)-L-seryl-[protein] + UDP + H(+) [RHEA:50192]
